A KEGG organism pathway
Organism: Gordonia sihwensis (Prokaryotes > Bacteria > Actinomycetota > Gordonia)
Projected from a reference pathway through KEGG orthologs, so not all of it need apply to this organism.

## Reaction sequence 1
(1) Pyruvate + Thiamin diphosphate => 2-(alpha-Hydroxyethyl)thiamine diphosphate. Pyruvate + Thiamin diphosphate <=> 2-(alpha-Hydroxyethyl)thiamine diphosphate + CO2 (R00014, EC 1.2.4.1). Catalysed by pyruvate dehydrogenase E1 component: aceE (P5P27_12390).
(2) 2-(alpha-Hydroxyethyl)thiamine diphosphate + Enzyme N6-(lipoyl)lysine <=> [Dihydrolipoyllysine-residue acetyltransferase] S-acetyldihydrolipoyllysine + Thiamin diphosphate (R03270, EC 1.2.4.1). Catalysed by pyruvate dehydrogenase E1 component: aceE.
(3) [Dihydrolipoyllysine-residue acetyltransferase] S-acetyldihydrolipoyllysine <=> Acetyl-CoA + Enzyme N6-(dihydrolipoyl)lysine. Acetyl-CoA + Enzyme N6-(dihydrolipoyl)lysine <=> CoA + [Dihydrolipoyllysine-residue acetyltransferase] S-acetyldihydrolipoyllysine (R02569, EC 2.3.1.12). Catalysed by pyruvate dehydrogenase E2 component (dihydrolipoyllysine-residue acetyltransferase): sucB (P5P27_11560).
  Alternative to steps 1-3: Pyruvate => Acetyl-CoA. Pyruvate + CoA + NAD+ <=> Acetyl-CoA + CO2 + NADH + H+ (R00209, EC 1.2.1.104). Catalysed by pyruvate dehydrogenase E1 component: aceE; dihydrolipoyl dehydrogenase: lpdA (P5P27_01060); pyruvate dehydrogenase E2 component (dihydrolipoyllysine-residue acetyltransferase): sucB.
(4) Enzyme N6-(dihydrolipoyl)lysine <=> Enzyme N6-(lipoyl)lysine. Enzyme N6-(dihydrolipoyl)lysine + NAD+ <=> Enzyme N6-(lipoyl)lysine + NADH + H+ (R07618, EC 1.8.1.4). Catalysed by dihydrolipoyl dehydrogenase: lpdA.

## Reaction sequence 2
(1) Acetyl-CoA <=> Acetyl phosphate. Acetyl-CoA + Orthophosphate <=> CoA + Acetyl phosphate (R00230, EC 2.3.1.8). Catalysed by phosphate acetyltransferase: pta (P5P27_00650).
(2) Acetyl phosphate <=> Acetate. ATP + Acetate <=> ADP + Acetyl phosphate (R00315, EC 2.7.2.1). Catalysed by acetate kinase: P5P27_00655.

## Further reactions
  Phosphoenolpyruvate => Oxaloacetate. Orthophosphate + Oxaloacetate <=> H2O + Phosphoenolpyruvate + CO2 (R00345, EC 4.1.1.31). Catalysed by phosphoenolpyruvate carboxylase: ppc (P5P27_08995).
  Phosphoenolpyruvate => Pyruvate. ATP + Pyruvate <=> ADP + Phosphoenolpyruvate (R00200, EC 2.7.1.40). Catalysed by pyruvate kinase: pyk (P5P27_10960).
  Acetyl phosphate => Acetate. Acetyl phosphate + H2O <=> Acetate + Orthophosphate (R00317, EC 3.6.1.7). Catalysed by acylphosphatase: P5P27_07475.
  Acetate <=> Acetyl adenylate. ATP + Acetate <=> Diphosphate + Acetyl adenylate (R00316, EC 6.2.1.1). Catalysed by acetyl-CoA synthetase: P5P27_16340, acs (P5P27_17765), P5P27_00660.
  Acetyl adenylate <=> Acetyl-CoA. Acetyl adenylate + CoA <=> AMP + Acetyl-CoA (R00236, EC 6.2.1.1). Catalysed by acetyl-CoA synthetase: P5P27_16340, acs, P5P27_00660.
  Acetyl-CoA => Acetoacetyl-CoA. 2 Acetyl-CoA <=> CoA + Acetoacetyl-CoA (R00238, EC 2.3.1.9). Catalysed by acetyl-CoA C-acetyltransferase: P5P27_04145, P5P27_05985, P5P27_06905, P5P27_13935, P5P27_16315, P5P27_18260, P5P27_00360, P5P27_00555, P5P27_00745, P5P27_01190, P5P27_01215.
  Acetyl-CoA => (S)-Malate. (S)-Malate + CoA <=> Acetyl-CoA + H2O + Glyoxylate (R00472, EC 2.3.3.9). Catalysed by malate synthase: P5P27_10215.
  (S)-Malate <=> Pyruvate. (S)-Malate + NAD+ <=> Pyruvate + CO2 + NADH + H+ (R00214, EC 1.1.1.38). Catalysed by malate dehydrogenase (oxaloacetate-decarboxylating): P5P27_17295.
  Pyruvate => Oxaloacetate. ATP + Pyruvate + HCO3- <=> ADP + Orthophosphate + Oxaloacetate (R00344, EC 6.4.1.1). Catalysed by pyruvate carboxylase: P5P27_05435, P5P27_10850.
  Pyruvate => Acetate. Pyruvate + Ubiquinone + H2O <=> Acetate + Ubiquinol + CO2 (R03145, EC 1.2.5.1). Catalysed by pyruvate dehydrogenase (quinone): poxB (P5P27_18050).
  Acetyl-CoA => Malonyl-CoA. ATP + Acetyl-CoA + HCO3- <=> ADP + Orthophosphate + Malonyl-CoA (R00742, EC 6.4.1.2). Catalysed by acetyl-CoA/propionyl-CoA/long-chain acyl-CoA carboxylase, biotin carboxylase, biotin carboxyl carrier protein: P5P27_05465; acetyl-CoA/propionyl-CoA carboxylase carboxyl transferase subunit: P5P27_12415.
  Acetyl-CoA => alpha-Isopropylmalate. alpha-Isopropylmalate + CoA <=> Acetyl-CoA + 3-Methyl-2-oxobutanoic acid + H2O (R01213, EC 2.3.3.13). Catalysed by 2-isopropylmalate synthase: P5P27_10325, leuA (P5P27_17930).
  Phosphoenolpyruvate => Pyruvate. Nucleoside triphosphate + Pyruvate <=> NDP + Phosphoenolpyruvate (R02320, EC 2.7.1.40). Catalysed by pyruvate kinase: pyk.
  Oxaloacetate <=> Phosphoenolpyruvate. GTP + Oxaloacetate <=> GDP + Phosphoenolpyruvate + CO2 (R00431, EC 4.1.1.32). Catalysed by phosphoenolpyruvate carboxykinase (GTP): P5P27_18125.
  Oxaloacetate <=> Phosphoenolpyruvate. ITP + Oxaloacetate <=> IDP + Phosphoenolpyruvate + CO2 (R00726, EC 4.1.1.32). Catalysed by phosphoenolpyruvate carboxykinase (GTP): P5P27_18125.
  (S)-Malate <=> Fumarate. (S)-Malate <=> Fumarate + H2O (R01082, EC 4.2.1.2). Catalysed by fumarate hydratase, class I: P5P27_04040; fumarate hydratase, class II: P5P27_04035.
  (S)-Malate <=> Oxaloacetate. (S)-Malate + FAD <=> Oxaloacetate + FADH2 (R01257, EC 1.1.5.4). Catalysed by malate dehydrogenase (quinone): mqo (P5P27_07730), P5P27_00570.
  (S)-Lactate => Acetate. (S)-Lactate + Oxygen <=> Acetate + CO2 + H2O (R00319, EC 1.13.12.4). Catalysed by lactate 2-monooxygenase: P5P27_18315.
  Acetaldehyde <=> Acetyl-CoA. Acetaldehyde + CoA + NAD+ <=> Acetyl-CoA + NADH + H+ (R00228, EC 1.2.1.10). Catalysed by acetaldehyde dehydrogenase: P5P27_10800.
  Acetaldehyde <=> Acetate. Acetaldehyde + NAD+ + H2O <=> Acetate + NADH + H+ (R00710, EC 1.2.1.3). Catalysed by aldehyde dehydrogenase (NAD+): P5P27_01375, P5P27_02135.
  Ethanol <=> Acetaldehyde. Ethanol + NAD+ <=> Acetaldehyde + NADH + H+ (R00754, EC 1.1.1.1). Catalysed by S-(hydroxymethyl)glutathione dehydrogenase / alcohol dehydrogenase: P5P27_12445; alcohol dehydrogenase, propanol-preferring: P5P27_17350.
  (R)-S-Lactoylglutathione => (R)-Lactate. (R)-S-Lactoylglutathione + H2O <=> Glutathione + (R)-Lactate (R01736, EC 3.1.2.6). Catalysed by hydroxyacylglutathione hydrolase: P5P27_08750, P5P27_17605.

Name of this pathway: Pyruvate metabolism - Gordonia sihwensis
KEGG pathway gsi00620
Class: Metabolism > Carbohydrate metabolism

## Modules complete in this genome
  Phosphate acetyltransferase-acetate kinase pathway, acetyl-CoA => acetate (M00579)
  Pyruvate oxidation, pyruvate => acetyl-CoA (M00307)
